# Tryptophan metabolism - Desulfarculus baarsii
KEGG pathway dbr00380
Organism: Desulfarculus baarsii (Prokaryotes > Bacteria > Thermodesulfobacteriota > Desulfarculus)
Projected from a reference pathway through KEGG orthologs, so not all of it need apply to this organism.
Class: Metabolism > Amino acid metabolism

Reactions
  L-Formylkynurenine => L-Kynurenine. L-Formylkynurenine + H2O <=> Formate + L-Kynurenine (R01959, EC 3.5.1.9). Catalysed by arylformamidase: Deba_1497.
  3-Hydroxyanthranilate => Cinnavalininate. 2 3-Hydroxyanthranilate + 4 Oxygen <=> Cinnavalininate + 2 Superoxide + 2 Hydrogen peroxide + 2 H+ (R02670, EC 1.11.1.6). Catalysed by catalase: Deba_0799.
  Indole-3-acetaldehyde => Indole-3-acetate. Indole-3-acetaldehyde + NAD+ + H2O <=> Indole-3-acetate + NADH + H+ (R02678, EC 1.2.1.3). Catalysed by aldehyde dehydrogenase (NAD+): Deba_1258.
  (Indol-3-yl)acetamide => Indole-3-acetate. (Indol-3-yl)acetamide + H2O <=> Indole-3-acetate + Ammonia (R03096, EC 3.5.1.4). Catalysed by amidase: Deba_2444.
  Formylanthranilate => Anthranilate. Formylanthranilate + H2O <=> Formate + Anthranilate (R00988, EC 3.5.1.9). Catalysed by arylformamidase: Deba_1497.
  2-Oxoadipate => Glutaryl-CoA. 2-Oxoadipate + CoA + NAD+ <=> Glutaryl-CoA + CO2 + NADH + H+ (R01933, EC 1.2.1.-). Catalysed by dihydrolipoyl dehydrogenase: Deba_2198, Deba_2981.
  Crotonoyl-CoA => (S)-3-Hydroxybutanoyl-CoA. (S)-3-Hydroxybutanoyl-CoA <=> Crotonoyl-CoA + H2O (R03026, EC 4.2.1.17). Catalysed by 3-hydroxyacyl-CoA dehydrogenase / enoyl-CoA hydratase / 3-hydroxybutyryl-CoA epimerase: Deba_0086, Deba_0032.
  (S)-3-Hydroxybutanoyl-CoA => Acetoacetyl-CoA. (S)-3-Hydroxybutanoyl-CoA + NAD+ <=> Acetoacetyl-CoA + NADH + H+ (R01975, EC 1.1.1.35). Catalysed by 3-hydroxyacyl-CoA dehydrogenase / enoyl-CoA hydratase / 3-hydroxybutyryl-CoA epimerase: Deba_0086, Deba_0032.
  Acetoacetyl-CoA => Acetyl-CoA. 2 Acetyl-CoA <=> CoA + Acetoacetyl-CoA (R00238, EC 2.3.1.9). Catalysed by acetyl-CoA C-acetyltransferase: Deba_0258, Deba_3132, Deba_1293, Deba_1294, Deba_1534, Deba_0969, Deba_2449.
  5-Hydroxy-N-formylkynurenine => 5-Hydroxykynurenine. 5-Hydroxy-N-formylkynurenine + H2O <=> 5-Hydroxykynurenine + Formate (R04911, EC 3.5.1.9). Catalysed by arylformamidase: Deba_1497.
  5-Hydroxyindoleacetaldehyde => 5-Hydroxyindoleacetate. 5-Hydroxyindoleacetaldehyde + NAD+ + H2O <=> 5-Hydroxyindoleacetate + H+ + NADH (R04903, EC 1.2.1.3). Catalysed by aldehyde dehydrogenase (NAD+): Deba_1258.
